Folate biosynthesis - Desulfonema limicola
KEGG pathway dli00790
Organism: Desulfonema limicola (Prokaryotes > Bacteria > Thermodesulfobacteriota > Desulfonema)
Projected from a reference pathway through KEGG orthologs, so not all of it need apply to this organism.
Class: Metabolism > Metabolism of cofactors and vitamins

## Tetrahydrofolate biosynthesis, GTP => THF (module M00126, partly present)
(1) GTP => Formamidopyrimidine nucleoside triphosphate. GTP + H2O <=> Formamidopyrimidine nucleoside triphosphate (R00428, EC 3.5.4.16). Catalysed by GTP cyclohydrolase IB: folE (dnl_45410).
(2) Formamidopyrimidine nucleoside triphosphate => 2,5-Diaminopyrimidine nucleoside triphosphate. Formamidopyrimidine nucleoside triphosphate + H2O <=> 2,5-Diaminopyrimidine nucleoside triphosphate + Formate (R05046, EC 3.5.4.16). Catalysed by GTP cyclohydrolase IB: folE.
(3) 2,5-Diaminopyrimidine nucleoside triphosphate <=> 2,5-Diamino-6-(5'-triphosphoryl-3',4'-trihydroxy-2'-oxopentyl)-amino-4-oxopyrimidine (R05048, EC 3.5.4.16). Catalysed by GTP cyclohydrolase IB: folE.
(4) 2,5-Diamino-6-(5'-triphosphoryl-3',4'-trihydroxy-2'-oxopentyl)-amino-4-oxopyrimidine => 7,8-Dihydroneopterin 3'-triphosphate. 7,8-Dihydroneopterin 3'-triphosphate + H2O <=> 2,5-Diamino-6-(5'-triphosphoryl-3',4'-trihydroxy-2'-oxopentyl)-amino-4-oxopyrimidine (R04639, EC 3.5.4.16). Catalysed by GTP cyclohydrolase IB: folE.
(5) 7,8-Dihydroneopterin 3'-triphosphate => Dihydroneopterin phosphate. Reaction R04638. No gene is listed for this step.
(6) Dihydroneopterin phosphate => 7,8-Dihydroneopterin. Reaction R04621. No gene is listed for this step.
  Alternative to steps 5-6: 7,8-Dihydroneopterin 3'-triphosphate => 7,8-Dihydroneopterin. 7,8-Dihydroneopterin 3'-triphosphate + 3 H2O <=> 7,8-Dihydroneopterin + 3 Orthophosphate (R04620, EC 3.1.3.1). Catalysed by alkaline phosphatase: phoB (dnl_11760).
(7) 7,8-Dihydroneopterin => 6-(Hydroxymethyl)-7,8-dihydropterin. Reaction R03504. No gene is listed for this step.
(8) 6-(Hydroxymethyl)-7,8-dihydropterin => 6-Hydroxymethyl-7,8-dihydropterin diphosphate. ATP + 6-(Hydroxymethyl)-7,8-dihydropterin <=> AMP + 6-Hydroxymethyl-7,8-dihydropterin diphosphate (R03503, EC 2.7.6.3). Catalysed by 2-amino-4-hydroxy-6-hydroxymethyldihydropteridine diphosphokinase: folK (dnl_46250).
(9) From the product of step 7: 6-(Hydroxymethyl)-7,8-dihydropterin => Dihydropteroate. 6-(Hydroxymethyl)-7,8-dihydropterin + 4-Aminobenzoate <=> Dihydropteroate + H2O (R03066, EC 2.5.1.15). Catalysed by dihydropteroate synthase: folP (dnl_61870).
(10) From the product of step 8: 6-Hydroxymethyl-7,8-dihydropterin diphosphate => Dihydropteroate. 6-Hydroxymethyl-7,8-dihydropterin diphosphate + 4-Aminobenzoate <=> Diphosphate + Dihydropteroate (R03067, EC 2.5.1.15). Catalysed by dihydropteroate synthase: folP.
(11) Dihydropteroate => Dihydrofolate. ATP + Dihydropteroate + L-Glutamate <=> ADP + Orthophosphate + Dihydrofolate (R02237, EC 6.3.2.12, 6.3.2.17). Catalysed by dihydrofolate synthase / folylpolyglutamate synthase: folC (dnl_52810).
(12) Dihydrofolate <=> Tetrahydrofolate. Reaction R00936 or R00939. No gene is listed for this step.

## PreQ1 biosynthesis, GTP => 7-Aminomethyl-7-deazaguanine (module M00988, partly present)
(1) GTP => Formamidopyrimidine nucleoside triphosphate. Reaction R00428 (folE), as in step 1 of module M00126.
(2) Formamidopyrimidine nucleoside triphosphate => 2,5-Diaminopyrimidine nucleoside triphosphate. Reaction R05046 (folE), as in step 2 of module M00126.
(3) 2,5-Diaminopyrimidine nucleoside triphosphate => 2,5-Diamino-6-(5'-triphosphoryl-3',4'-trihydroxy-2'-oxopentyl)-amino-4-oxopyrimidine. Reaction R05048 (folE), as in step 3 of module M00126.
(4) 2,5-Diamino-6-(5'-triphosphoryl-3',4'-trihydroxy-2'-oxopentyl)-amino-4-oxopyrimidine => 7,8-Dihydroneopterin 3'-triphosphate. Reaction R04639 (folE), as in step 4 of module M00126.
(5) 7,8-Dihydroneopterin 3'-triphosphate => 6-Carboxy-5,6,7,8-tetrahydropterin. 7,8-Dihydroneopterin 3'-triphosphate + H2O <=> 6-Carboxy-5,6,7,8-tetrahydropterin + Acetaldehyde + Triphosphate (R09959, EC 4.1.2.50). Catalysed by 6-pyruvoyltetrahydropterin/6-carboxytetrahydropterin synthase: queD (dnl_04020).
(6) 6-Carboxy-5,6,7,8-tetrahydropterin => 7-Carboxy-7-carbaguanine. Reaction R10002. No gene is listed for this step.
(7) 7-Carboxy-7-carbaguanine => 7-Cyano-7-carbaguanine. Reaction R09978. No gene is listed for this step.
(8) 7-Cyano-7-carbaguanine => 7-Aminomethyl-7-carbaguanine. 7-Aminomethyl-7-carbaguanine + 2 NADP+ <=> 7-Cyano-7-carbaguanine + 2 NADPH + 2 H+ (R07605, EC 1.7.1.13). Catalysed by 7-cyano-7-deazaguanine reductase: queF (dnl_08610).

## Molybdenum cofactor biosynthesis, GTP => molybdenum cofactor (module M00880, partly present)
(1) GTP => (8S)-3',8-Cyclo-7,8-dihydroguanosine 5'-triphosphate. GTP + S-Adenosyl-L-methionine + Reduced acceptor <=> (8S)-3',8-Cyclo-7,8-dihydroguanosine 5'-triphosphate + 5'-Deoxyadenosine + L-Methionine + Acceptor (R09394, EC 4.1.99.22). Catalysed by GTP 3',8-cyclase: moaA (dnl_11750).
(2) (8S)-3',8-Cyclo-7,8-dihydroguanosine 5'-triphosphate => Precursor Z. (8S)-3',8-Cyclo-7,8-dihydroguanosine 5'-triphosphate + H2O <=> Precursor Z + Diphosphate (R11372, EC 4.6.1.17). Catalysed by cyclic pyranopterin monophosphate synthase: moaC (dnl_13050).
(3) Precursor Z => Molybdopterin. Reaction R09395. No gene is listed for this step.
(4) Molybdopterin => Adenylated molybdopterin. ATP + Molybdopterin <=> Diphosphate + Adenylated molybdopterin (R09726, EC 2.7.7.75). Catalysed by molybdopterin adenylyltransferase: moaB (dnl_02300).
(5) Adenylated molybdopterin => Molybdoenzyme molybdenum cofactor. Adenylated molybdopterin + Molybdate <=> Molybdoenzyme molybdenum cofactor + AMP + H2O (R09735, EC 2.10.1.1). Catalysed by molybdopterin molybdotransferase: moeA2 (dnl_53790), dnl_30280, moeA1 (dnl_43080).

## Further reactions
  GTP => 2,5-Diamino-6-(5-phospho-D-ribosylamino)pyrimidin-4(3H)-one. GTP + 4 H2O <=> Formate + 2,5-Diamino-6-(5-phospho-D-ribosylamino)pyrimidin-4(3H)-one + 2 Orthophosphate (R00425, EC 3.5.4.25). Catalysed by 3,4-dihydroxy 2-butanone 4-phosphate synthase / GTP cyclohydrolase II: ribBA (dnl_17700).
  7,8-Dihydroneopterin 3'-triphosphate => 6-Pyruvoyltetrahydropterin. 7,8-Dihydroneopterin 3'-triphosphate <=> 6-Pyruvoyltetrahydropterin + Triphosphate (R04286, EC 4.2.3.12). Catalysed by 6-pyruvoyltetrahydropterin/6-carboxytetrahydropterin synthase: queD.
  4-(beta-D-Ribofuranosyl)aniline 5'-phosphate + 6-Hydroxymethyl-7,8-dihydropterin diphosphate => N-[(7,8-Dihydropterin-6-yl)methyl]-4-(beta-D-ribofuranosyl)aniline 5'-phosphate. 6-Hydroxymethyl-7,8-dihydropterin diphosphate + 4-(beta-D-Ribofuranosyl)aniline 5'-phosphate <=> N-[(7,8-Dihydropterin-6-yl)methyl]-4-(beta-D-ribofuranosyl)aniline 5'-phosphate + Diphosphate (R10339, EC 2.5.1.105). Catalysed by 7,8-dihydropterin-6-yl-methyl-4-(beta-D-ribofuranosyl)aminobenzene 5'-phosphate synthase: dnl_28360.
  Tetrahydrofolate <=> THF-L-glutamate. ATP + Tetrahydrofolate + L-Glutamate <=> ADP + Orthophosphate + THF-L-glutamate (R00942, EC 6.3.2.17). Catalysed by dihydrofolate synthase / folylpolyglutamate synthase: folC.
  Molybdoenzyme molybdenum cofactor => Guanylyl molybdenum cofactor. Molybdoenzyme molybdenum cofactor + GTP <=> Guanylyl molybdenum cofactor + Diphosphate (R11581, EC 2.7.7.77). Catalysed by molybdenum cofactor guanylyltransferase: mobA (dnl_30270).
  Molybdoenzyme molybdenum cofactor => Cytidylyl molybdenum cofactor. Molybdoenzyme molybdenum cofactor + CTP <=> Cytidylyl molybdenum cofactor + Diphosphate (R11582, EC 2.7.7.76). Catalysed by molybdenum cofactor cytidylyltransferase: dnl_22330.
  Chorismate => 4-Amino-4-deoxychorismate. Chorismate + L-Glutamine <=> 4-Amino-4-deoxychorismate + L-Glutamate (R01716, EC 2.6.1.85). Catalysed by para-aminobenzoate synthetase component II: trpG1 (dnl_03390); para-aminobenzoate synthetase component I: trpE1 (dnl_03400).
  5,6,7,8-Tetrahydromethanopterin => Tetrahydrosarcinapterin. ATP + 5,6,7,8-Tetrahydromethanopterin + L-Glutamate <=> ADP + Orthophosphate + Tetrahydrosarcinapterin (R09594, EC 6.3.2.33). Catalysed by tetrahydromethanopterin:alpha-L-glutamate ligase: dnl_59780.
  THF-polyglutamate <=> THF-polyglutamate. ATP + THF-polyglutamate(n) + L-Glutamate <=> ADP + Orthophosphate + THF-polyglutamate(n+1) (R04241, EC 6.3.2.17). Catalysed by dihydrofolate synthase / folylpolyglutamate synthase: folC.

## Compounds on the reference map, across all species
GTP; Tetrahydrofolate; 5-Phospho-alpha-D-ribose 1-diphosphate; 4-Hydroxybenzoate; Chorismate; Glycolaldehyde; Dihydrobiopterin; Tetrahydrobiopterin; Dihydrofolate; Folate; 4-Aminobenzoate; Sepiapterin; Dihydropteroate; 5,6,7,8-Tetrahydromethanopterin; 6-(Hydroxymethyl)-7,8-dihydropterin; 2,5-Diamino-6-(5-phospho-D-ribosylamino)pyrimidin-4(3H)-one; Pyrimidodiazepine; 7,8-Dihydrobiopterin; THF-polyglutamate; 6-Pyruvoyltetrahydropterin; 6-Lactoyl-5,6,7,8-tetrahydropterin; 6-Hydroxymethyl-7,8-dihydropterin diphosphate; 7,8-Dihydroneopterin; 7,8-Dihydroneopterin 3'-triphosphate; Formamidopyrimidine nucleoside triphosphate; 2,5-Diaminopyrimidine nucleoside triphosphate; Molybdopterin; Dihydroneopterin phosphate; Neopterin; 7,8-Dihydromethanopterin; 2,5-Diamino-6-(5'-triphosphoryl-3',4'-trihydroxy-2'-oxopentyl)-amino-4-oxopyrimidine; Biopterin; THF-L-glutamate; 4-Amino-4-deoxychorismate; 4a-Hydroxytetrahydrobiopterin; 7-Cyano-7-carbaguanine; 7-Aminomethyl-7-carbaguanine; Molybdoenzyme molybdenum cofactor; Precursor Z; Tetrahydrosarcinapterin; Adenylated molybdopterin; Guanylyl molybdenum cofactor; 6-Carboxy-5,6,7,8-tetrahydropterin; 7-Carboxy-7-carbaguanine; L-threo-Tetrahydrobiopterin; 4-(beta-D-Ribofuranosyl)aniline 5'-phosphate; N-[(7,8-Dihydropterin-6-yl)methyl]-4-(beta-D-ribofuranosyl)aniline 5'-phosphate; 7,8-Dihydroneopterin 2'-phosphate; 7,8-Dihydroneopterin 2',3'-cyclic phosphate; 5,6,7,8-Tetrahydromonapterin; 7,8-Dihydromonapterin; 7,8-Dihydroxanthopterin; 7,8-Dihydromonapterin 3'-triphosphate; 4-(beta-D-Ribofuranosyl)phenol 5'-phosphate; (8S)-3',8-Cyclo-7,8-dihydroguanosine 5'-triphosphate; Cytidylyl molybdenum cofactor; Thio-molybdenum cofactor; 6-(1'-Hydroxy-2'-oxopropyl)-tetrahydropterin

## Related pathways
  Purine metabolism; Benzoate degradation; Phenylalanine, tyrosine and tryptophan biosynthesis; One carbon pool by folate; Methane metabolism
